One subsystem of Gut microbiome atlas model msp_1021, a genome-scale metabolic model of Clostridia bacterium CIM:MAG 232 (metagenomic species pangenome msp_1021): 12 reactions.
The model file names no subsystems; reactions are grouped by the subsystem or pathway that their identifiers have in BiGG, VMH, KEGG or MetaCyc, so a group may be only a fragment of its pathway.

1. Glycerol:NAD+ oxidoreductase, EC 1.1.1.1, 1.1.1.2, 1.1.1.21, 1.1.1.72
   NADH + H+ + D-Glyceraldehyde => NAD + Glycerol  (cytosol)

2. ATP:glycerol 3-phosphotransferase, EC 2.7.1.30
   ATP + Glycerol => ADP + Glycerol-3-phosphate  (cytosol)

3. acyl-CoA:sn-glycerol-3-phosphate 1-O-acyltransferase, EC 2.3.1.15
   Glycerol-3-phosphate + Acyl-CoA => CoA + 1-Acyl-sn-glycerol 3-phosphate  (cytosol)

4. 1-acylglycerol-3-phosphate O-acyltransferase, EC 2.3.1.51
   1-Acyl-sn-glycerol 3-phosphate + Acyl-CoA => CoA + 1,2-diacyl-sn-glycerol 3-phosphate  (cytosol)

5. Glycerol:NADP+ oxidoreductase, EC 1.1.1.1, 1.1.1.2, 1.1.1.21, 1.1.1.72
   NADPH + H+ + D-Glyceraldehyde => NADP + Glycerol  (cytosol)

6. D-Glyceraldehyde:NAD+ oxidoreductase, EC 1.2.1.3
   H2O + NAD + D-Glyceraldehyde => NADH + 2 H+ + Glycerate  (cytosol)

7. Glycerol-ester acylhydrolase, EC 3.1.1.23, 3.1.1.79
   H2O + Glyceride => Carboxylic acid + H+ + Glycerol  (cytosol)

8. ATP:1,2-diacylglycerol 3-phosphotransferase, EC 2.7.1.107
   ATP + 1,2-Diacyl-sn-glycerol => ADP + 1,2-diacyl-sn-glycerol 3-phosphate  (cytosol)

9. 1,2-Diacyl-sn-glycerol acylhydrolase, EC 3.1.1.3, 3.1.1.79
   H2O + 1,2-Diacyl-sn-glycerol => Carboxylic acid + H+ + Glyceride  (cytosol)

10. UDPglucose:1,2-diacylglycerol 3-D-glucosyltransferase, EC 2.4.1.157
   UDP-glucose + 1,2-Diacyl-sn-glycerol <=> UDP + Glcbeta1->3acyl2Gro  (cytosol)

11. Diglucosyl diacylglycerol synthase, EC 2.4.1.-
   UDP-glucose + Glcbeta1->3acyl2Gro <=> UDP + Diglucosyl-diacylglycerol  (cytosol)

12. Phosphatidylglycerol:membrane-derived-oligosaccharide-D-glucose, EC 2.7.8.20
   Phosphatidylglycerol + Diglucosyl-diacylglycerol <=> 1,2-Diacyl-sn-glycerol + Glycerophosphoglycoglycerolipid  (cytosol)

Subsystem: Glycerolipid metabolism